Tyrosine, Tryptophan, and Phenylalanine Metabolism in Dendrosporobacter quercicolus DSM 1736
Subsystem of EMBL GEMs Dendrosporobacter quercicolus DSM 1736, a genome-scale metabolic model of Dendrosporobacter quercicolus DSM 1736. It holds 24 reactions and 40 genes.
The model file names no subsystems; reactions are grouped by the subsystem or pathway that their identifiers have in BiGG, VMH, KEGG or MetaCyc, so a group may be only a fragment of its pathway.

1. 3-deoxy-D-arabino-heptulosonate 7-phosphate synthetase (DDPA), EC 2.5.1.54
   D-Erythrose 4-phosphate + H2O + Phosphoenolpyruvate -> 2-Dehydro-3-deoxy-D-arabino-heptonate 7-phosphate + Phosphate  (cytosol)
   Genes: WP_092071350.1 or WP_092071383.1 or WP_092074488.1

2. 3-dehydroquinate synthase (DHQS), EC 4.2.3.4
   2-Dehydro-3-deoxy-D-arabino-heptonate 7-phosphate -> 3-Dehydroquinate + Phosphate  (cytosol)
   Genes: WP_092067639.1

3. 3-dehydroquinate dehydratase, irreversible (DHQTi), EC 4.2.1.10
   3-Dehydroquinate -> 3-Dehydroshikimate + H2O  (cytosol)
   Genes: WP_092067291.1

4. Shikimate dehydrogenase (SHK3Dr), EC 1.1.1.282
   3-Dehydroshikimate + H+ + NADPH <-> NADP+ + Shikimate  (cytosol)
   Genes: WP_092067613.1

5. Shikimate kinase (SHKK), EC 2.7.1.71
   ATP + Shikimate -> ADP + H+ + Shikimate 5-phosphate  (cytosol)
   Genes: WP_092067637.1

6. 3-phosphoshikimate 1-carboxyvinyltransferase (PSCVT), EC 2.5.1.19
   Phosphoenolpyruvate + Shikimate 5-phosphate <-> 5-O-(1-Carboxyvinyl)-3-phosphoshikimate + Phosphate  (cytosol)
   Genes: WP_092067430.1

7. Chorismate synthase (CHORS), EC 4.2.3.5
   5-O-(1-Carboxyvinyl)-3-phosphoshikimate -> Chorismate + Phosphate  (cytosol)
   Genes: WP_092067634.1

8. Anthranilate synthase (ANS), EC 4.1.3.27
   Chorismate + L-Glutamine -> Anthranilate + L-Glutamate + H+ + Pyruvate  (cytosol)
   Genes: WP_092074095.1 or WP_092074097.1 or (WP_092074095.1 and WP_092074097.1)

9. Anthranilate phosphoribosyltransferase (ANPRT), EC 2.4.2.18
   Anthranilate + 5-Phospho-alpha-D-ribose 1-diphosphate -> Diphosphate + N-(5-Phospho-D-ribosyl)anthranilate  (cytosol)
   Genes: WP_092074095.1 or WP_092074097.1 or WP_092074219.1

10. Phosphoribosylanthranilate isomerase (irreversible) (PRAIi), EC 5.3.1.24
   N-(5-Phospho-D-ribosyl)anthranilate -> 1-(2-Carboxyphenylamino)-1-deoxy-D-ribulose 5-phosphate  (cytosol)
   Genes: WP_092074087.1

11. Indole-3-glycerol-phosphate synthase (IGPS), EC 4.1.1.48
   1-(2-Carboxyphenylamino)-1-deoxy-D-ribulose 5-phosphate + H+ -> C'-(3-Indolyl)-glycerol 3-phosphate + CO2 + H2O  (cytosol)
   Genes: WP_092074089.1

12. Tryptophan synthase (indoleglycerol phosphate) (TRPS1), EC 4.2.1.20
   C'-(3-Indolyl)-glycerol 3-phosphate + L-Serine -> Glyceraldehyde 3-phosphate + H2O + L-Tryptophan  (cytosol)
   Genes: (WP_092074073.1 and WP_092074093.1) or (WP_092074091.1 and WP_092074093.1)

13. Tryptophanase (L-tryptophan) (TRPAS2), EC 4.1.99.1
   H2O + L-Tryptophan <-> Indole + Ammonium + Pyruvate  (cytosol)
   Genes: WP_092070081.1

14. Tryptophan synthase (indole) (TRPS2), EC 4.2.1.20
   Indole + L-Serine -> H2O + L-Tryptophan  (cytosol)
   Genes: WP_092074073.1 or WP_092074091.1

15. Tryptophan synthase (indoleglycerol phosphate) (TRPS3), EC 4.2.1.20
   C'-(3-Indolyl)-glycerol 3-phosphate -> Glyceraldehyde 3-phosphate + Indole  (cytosol)
   Genes: WP_092074093.1

16. Phenylalanine transaminase (PHETA1), EC 2.6.1.9
   2-Oxoglutarate + L-Phenylalanine <-> L-Glutamate + Phenylpyruvate  (cytosol)
   Genes: WP_092067365.1 or WP_092067851.1 or WP_092067968.1 or WP_092069414.1 or WP_092069420.1 or WP_092070387.1 or WP_092071290.1 or WP_092073501.1 or WP_092074108.1 or WP_092074136.1 or WP_092074624.1 or WP_092074665.1

17. Tyrosine transaminase (TYRTA), EC 2.6.1.1, 2.6.1.5, 2.6.1.57
   2-Oxoglutarate + L-Tyrosine <-> 3-(4-Hydroxyphenyl)pyruvate + L-Glutamate  (cytosol)
   Genes: WP_092067851.1 or WP_092067968.1 or WP_092069414.1 or WP_092069420.1 or WP_092070387.1 or WP_092071290.1 or WP_092073501.1 or WP_092074108.1 or WP_092074136.1 or WP_092074665.1

18. Indolepyruvate ferredoxin oxidoreductase (hydroxyphenylpyvurate) (IOR3b)
   3-(4-Hydroxyphenyl)pyruvate + CoA + Ferredoxin (oxidized form 4:2) <-> CO2 + H+ + 4 Hydroxyphenylacetyl CoA C29H42N7O18P3S + Ferredoxin (reduced form 4:2)  (cytosol)
   Genes: (WP_092070502.1 and WP_092071143.1) or (WP_092068806.1 and WP_092068809.1 and WP_092073073.1 and WP_092074335.1)

19. Indolepyruvate ferredoxin oxidoreductase (phenylpyvurate) (IOR2b)
   CoA + Phenylpyruvate + Ferredoxin (oxidized form 4:2) <-> CO2 + H+ + Phenylacetyl-CoA + Ferredoxin (reduced form 4:2)  (cytosol)
   Genes: (WP_092070502.1 and WP_092071143.1) or (WP_092068806.1 and WP_092068809.1 and WP_092073073.1 and WP_092074335.1)

20. Indolepyruvate ferredoxin oxidoreductase (IORb)
   CoA + Indolepyruvate + Ferredoxin (oxidized form 4:2) <-> CO2 + H+ + Ferredoxin (reduced form 4:2) + S-2-(indol-3-yl)acetyl-CoA  (cytosol)
   Genes: (WP_092070502.1 and WP_092071143.1) or (WP_092068806.1 and WP_092068809.1 and WP_092073073.1 and WP_092074335.1)

21. Chorismate mutase (CHORM), EC 5.4.99.5
   Chorismate -> Prephenate  (cytosol)
   Genes: WP_092067456.1 or WP_092068415.1 or WP_092071350.1 or WP_092071383.1 or WP_092074489.1

22. Prephenate dehydrogenase (PPND), EC 1.3.1.12
   NAD+ + Prephenate -> 3-(4-Hydroxyphenyl)pyruvate + CO2 + NADH  (cytosol)
   Genes: WP_092067430.1 or WP_092071386.1

23. Prephenate dehydratase (PPNDH), EC 4.2.1.91
   H+ + Prephenate -> CO2 + H2O + Phenylpyruvate  (cytosol)
   Genes: WP_092074489.1

24. Indole 3 pyruvate decarboxylase (INDPYRD), EC 4.1.1.74
   H+ + Indolepyruvate <-> CO2 + Indole 3 acetaldehyde  (cytosol)